# Glycerolipid metabolism - Ixodes scapularis (black-legged tick)
KEGG pathway isc00561
Organism: Ixodes scapularis (black-legged tick) (Eukaryotes > Animals > other Arthropods > Chelicerates)
The steps and any description are KEGG's general ones. This genome's genes are matched to them by orthology.
Class: Metabolism > Lipid metabolism

Reactions:
* sn-Glycerol 3-phosphate => 1-Acyl-sn-glycerol 3-phosphate. sn-Glycerol 3-phosphate + Acyl-CoA <=> 1-Acyl-sn-glycerol 3-phosphate + CoA (R00851, EC 2.3.1.15). Catalysed by glycerol-3-phosphate O-acyltransferase 3/4: 8051510.
* 1-Acylglycerol => 1,2-Diacyl-sn-glycerol. Acyl-CoA + 1-Acylglycerol <=> CoA + 1,2-Diacyl-sn-glycerol (R03755, EC 2.3.1.22). Catalysed by DGAT1/2-independent enzyme synthesizing storage lipids: 115308172.
* 1,2-Diacyl-sn-glycerol => Phosphatidate. ATP + 1,2-Diacyl-sn-glycerol <=> ADP + Phosphatidate (R02240, EC 2.7.1.107). Catalysed by diacylglycerol kinase (ATP): rdgA (115311313), Dgk (8028078), 8052826.
* 1-Acylglycerol => 1,2-Diacyl-sn-glycerol. 2,3-Dehydroacyl-CoA + 1-Acylglycerol <=> CoA + 1,2-Diacyl-sn-glycerol (R03756, EC 2.3.1.22). Catalysed by DGAT1/2-independent enzyme synthesizing storage lipids: 115308172.
* Glycerone => Glycerone phosphate. ATP + Glycerone <=> ADP + Glycerone phosphate (R01011, EC 2.7.1.29). Catalysed by triose/dihydroxyacetone kinase / FAD-AMP lyase (cyclizing): 115328316.
* D-Glyceraldehyde <=> D-Glycerate. D-Glyceraldehyde + NAD+ + H2O <=> D-Glycerate + NADH + H+ (R01752, EC 1.2.1.3). Catalysed by aldehyde dehydrogenase (NAD+): Aldh (120847836).
